Organism: Rhodosalinus halophilus. Proteins placed by automatic annotation (unreviewed entries).

Sub-pathway: heme A from heme O
Step 1 of 1: heme a synthase (EC 1.17.99.9). Genes: ctaA (DRV85_01720, A0A365UDT3)
  Fe(II)-heme o + 2 A + H2O = Fe(II)-heme a + 2 AH2 [RHEA:63388]

Pathway: heme A biosynthesis (porphyrin-containing compound metabolism) in Rhodosalinus halophilus.
